Pentose phosphate pathway in Grimontia hollisae CIP 101886
Subsystem of AGORA2 Grimontia hollisae CIP 101886, a genome-scale metabolic model of Grimontia hollisae CIP 101886, version 2.01. It holds 22 reactions and 24 genes.
Reactions are grouped by the subsystem they have in other AGORA2 strains.

1. 5-dehydro-D-gluconate reductase, EC 1.1.1.69
   5-Dehydro-D-gluconate + H+ + NADPH ⇌ D-gluconate + NADP+  (cytoplasm)
   Genes: g.2925.peg.1219 or g.2925.peg.1333

2. gluconokinase, EC 2.7.1.12
   ATP + D-gluconate → 6-Phospho-D-gluconate + ADP + H+  (cytoplasm)
   Genes: g.2925.peg.3588 or g.2925.peg.3588

3. 6-phosphogluconate dehydratase, EC 4.2.1.12
   6-Phospho-D-gluconate → 2-Dehydro-3-deoxy-D-gluconate 6-phosphate + H2O  (cytoplasm)
   Genes: 675812.3.488_2.peg

4. 2-dehydro-3-deoxy-D-gluconate-6-phosphate, EC 4.1.2.14
   2-Dehydro-3-deoxy-D-gluconate 6-phosphate ⇌ Glyceraldehyde 3-phosphate + Pyruvate  (cytoplasm)
   Genes: 675812.3.491_1.peg

5. 2-Deoxy-D-ribose-5-phosphate acetaldehyde-lyase, EC 4.1.2.4
   2-deoxy-D-ribose 5-phosphate(2-) ⇌ Acetaldehyde + Glyceraldehyde 3-phosphate  (cytoplasm)
   Genes: g.2925.peg.170

6. Transaldolase, EC 2.2.1.2
   Glyceraldehyde 3-phosphate + Sedoheptulose 7-phosphate ⇌ D-Erythrose 4-phosphate + D-Fructose 6-phosphate  (cytoplasm)
   Genes: 675812.3.1202_41.peg

7. Sedoheptulose 1,7-bisphosphate D-glyceraldehyde-3-phosphate-lyase, EC 4.1.2.13
   Sedoheptulose 1,7-bisphosphate ⇌ Dihydroxyacetone phosphate + D-Erythrose 4-phosphate  (cytoplasm)
   Genes: g.2925.peg.3477 or g.2925.peg.1887

8. Transketolase, EC 2.2.1.1
   D-Erythrose 4-phosphate + D-xylulose 5-phosphate(2-) ⇌ D-Fructose 6-phosphate + Glyceraldehyde 3-phosphate  (cytoplasm)
   Genes: 675812.3.1203_42.peg or 675812.3.2746_42.peg or 675812.3.711_42.peg

9. Transketolase, EC 2.2.1.1
   alpha-D-Ribose 5-phosphate + D-xylulose 5-phosphate(2-) ⇌ Glyceraldehyde 3-phosphate + Sedoheptulose 7-phosphate  (cytoplasm)
   Genes: 675812.3.1203_42.peg or 675812.3.2746_42.peg or 675812.3.711_42.peg

10. ATPSedoheptulose 7-phosphate 1-phosphotransferase, EC 2.7.1.11
   ATP + Sedoheptulose 7-phosphate → ADP + H+ + Sedoheptulose 1,7-bisphosphate  (cytoplasm)
   Genes: g.2925.peg.2161

11. Phosphogluconate Dehydrogenase, EC 1.1.1.351, 1.1.1.44
   6-Phospho-D-gluconate + NADP+ → CO2 + NADPH + D-ribulose 5-phosphate(2-)  (cytoplasm)
   Genes: 675812.3.1367_18.peg

12. Ribulose 5-Phosphate 3-Epimerase, EC 5.1.3.1
   D-ribulose 5-phosphate(2-) ⇌ D-xylulose 5-phosphate(2-)  (cytoplasm)
   Genes: g.2925.peg.2189 or g.2925.peg.2152

13. Ribose-5-Phosphate Isomerase, EC 5.3.1.6
   alpha-D-Ribose 5-phosphate ⇌ D-ribulose 5-phosphate(2-)  (cytoplasm)

14. Deoxyribokinase, EC 2.7.1.15
   ATP + 2-deoxy-D-ribose → 2-deoxy-D-ribose 5-phosphate(2-) + ADP + H+  (cytoplasm)
   Genes: g.2925.peg.3437

15. 2-Deoxy-D-Ribose 1-Phosphate 1, 5-Phosphomutase Ec:5.4.2.7
   2-Deoxy-D-ribose 1-phosphate ⇌ 2-deoxy-D-ribose 5-phosphate(2-)  (cytoplasm)
   Genes: g.2925.peg.851 or g.2925.peg.254

16. glucose 6-phosphate dehydrogenase
   D-Glucose 6-phosphate + NADP+ → 6-phospho-D-glucono-1,5-lactone + H+ + NADPH  (cytoplasm)
   Genes: 675812.3.peg.1365

17. 6-Phosphogluconolactonase, EC 3.1.1.31
   6-phospho-D-glucono-1,5-lactone + H2O → 6-Phospho-D-gluconate + H+  (cytoplasm)
   Genes: 675812.3.1366_31.peg

18. Phosphopentomutase, EC 5.4.2.-, 5.4.2.2, 5.4.2.7
   alpha-D-Ribose 1-phosphate ⇌ alpha-D-Ribose 5-phosphate  (cytoplasm)
   Genes: g.2925.peg.851 or g.2925.peg.254

19. Phosphoribosylpyrophosphate Synthetase, EC 2.7.6.1
   ATP + alpha-D-Ribose 5-phosphate ⇌ AMP + H+ + 5-Phospho-alpha-D-ribose 1-diphosphate  (cytoplasm)
   Genes: g.2925.peg.475

20. Ribokinase, EC 2.7.1.15
   ATP + D-ribose → ADP + H+ + alpha-D-Ribose 5-phosphate  (cytoplasm)
   Genes: g.2925.peg.3437

21. D-Ribulokinase, EC 2.7.1.47
   ATP + D-ribulose → ADP + H+ + D-ribulose 5-phosphate(2-)  (cytoplasm)
   Genes: g.2925.peg.1422 or g.2925.peg.884

22. L-ribulokinase (L-ribulose), EC 2.7.1.16
   ATP + L-Ribulose → ADP + H+ + L-Ribulose 5-phosphate  (cytoplasm)
   Genes: g.2925.peg.1422

Genes: g.2925.peg.1219, g.2925.peg.1333, g.2925.peg.3437, g.2925.peg.170, 675812.3.491_1.peg, 675812.3.488_2.peg, g.2925.peg.3477, g.2925.peg.1887, 675812.3.peg.1365, 675812.3.1367_18.peg, g.2925.peg.3588, g.2925.peg.2161, 675812.3.1366_31.peg, g.2925.peg.851, g.2925.peg.254, g.2925.peg.475, g.2925.peg.1422, g.2925.peg.884, g.2925.peg.2189, g.2925.peg.2152, 675812.3.1202_41.peg, 675812.3.1203_42.peg, 675812.3.2746_42.peg, 675812.3.711_42.peg